Fatty acid biosynthesis in Domibacillus mangrovi

Class: Lipid metabolism. Proteins placed by automatic annotation (unreviewed entries).

Member: beta-ketoacyl-[acyl-carrier-protein] synthase III (EC 2.3.1.180); branched-chain beta-ketoacyl-[acyl-carrier-protein] synthase (EC 2.3.1.300). Genes: fabH (BLL40_13360, A0A1Q5P114)
  malonyl-[ACP] + acetyl-CoA + H(+) = 3-oxobutanoyl-[ACP] + CO2 + CoA [RHEA:12080]
  2-methylpropanoyl-CoA + malonyl-[ACP] + H(+) = 4-methyl-3-oxopentanoyl-[ACP] + CO2 + CoA [RHEA:42268]
  butanoyl-CoA + malonyl-[ACP] + H(+) = 3-oxohexanoyl-[ACP] + CO2 + CoA [RHEA:42248]
  hexanoyl-CoA + malonyl-[ACP] + H(+) = 3-oxooctanoyl-[ACP] + CO2 + CoA [RHEA:42256]
  3-methylbutanoyl-CoA + malonyl-[ACP] + H(+) = 5-methyl-3-oxohexanoyl-[ACP] + CO2 + CoA [RHEA:42272]
  propanoyl-CoA + malonyl-[ACP] + H(+) = 3-oxopentanoyl-[ACP] + CO2 + CoA [RHEA:42244]
  (2S)-2-methylbutanoyl-CoA + malonyl-[ACP] + H(+) = (4S)-4-methyl-3-oxohexanoyl-[ACP] + CO2 + CoA [RHEA:42276]
  heptanoyl-CoA + malonyl-[ACP] + H(+) = 3-oxononanoyl-[ACP] + CO2 + CoA [RHEA:42260]
  pentanoyl-CoA + malonyl-[ACP] + H(+) = 3-oxoheptanoyl-[ACP] + CO2 + CoA [RHEA:42252]
Member: 3-oxoacyl-[acyl-carrier-protein] reductase (EC 1.1.1.100). Genes: BLL40_06185 (A0A1Q5P4H2)
  a (3R)-hydroxyacyl-[ACP] + NADP(+) = a 3-oxoacyl-[ACP] + NADPH + H(+) [RHEA:17397]
Member: beta-ketoacyl-[acyl-carrier-protein] synthase I (EC 2.3.1.41); beta-ketoacyl-[acyl-carrier-protein] synthase II (EC 2.3.1.179). Genes: BLL40_13365 (A0A1Q5P0V1), BLL40_00200 (A0A1Q5P6J2)
  a fatty acyl-[ACP] + malonyl-[ACP] + H(+) = a 3-oxoacyl-[ACP] + holo-[ACP] + CO2 [RHEA:22836]
  (9Z)-hexadecenoyl-[ACP] + malonyl-[ACP] + H(+) = 3-oxo-(11Z)-octadecenoyl-[ACP] + holo-[ACP] + CO2 [RHEA:55040]
Other members. Genes: BLL40_11855 (A0A1Q5P176), acpP (BLL40_06180, A0A1Q5P4H0), BLL40_01230 (A0A1Q5P7C3)
